Lipid metabolism > lipid degradation > phospholipase activities > phospholipase A1 activities > phospholipase A1 (PA-PLA1)
Oryza sativa ssp. indica, MapMan bin assignment (PLAZA 5.0)

Identifier: 5.7.2.1.2
Parent bin: Lipid metabolism > lipid degradation > phospholipase activities > phospholipase A1 activities

Genes assigned to this bin (1):
- OsR498G0815056600.01
